UDP-alpha-D-glucuronate biosynthesis in Shewanella polaris

Class: Nucleotide-sugar biosynthesis. Proteins placed by automatic annotation (unreviewed entries).

Sub-pathway: UDP-alpha-D-glucuronate from UDP-alpha-D-glucose
Step 1 of 1: UDP-glucose 6-dehydrogenase (EC 1.1.1.22). Genes: FH971_05675 (A0A4Y5YCJ1)
  UDP-alpha-D-glucose + 2 NAD(+) + H2O = UDP-alpha-D-glucuronate + 2 NADH + 3 H(+) [RHEA:23596]
